AMP biosynthesis via salvage pathway in Methylobacterium tarhaniae

Class: Purine metabolism. Proteins placed by automatic annotation (unreviewed entries).

Sub-pathway: AMP from ADP
Step 1 of 1: adenylate kinase (EC 2.7.4.3). Genes: adk (VQ03_08650, A0A0J6VVM7)
  AMP + ATP = 2 ADP [RHEA:12973]

Sub-pathway: AMP from adenine
Step 1 of 1: adenine phosphoribosyltransferase (EC 2.4.2.7). Genes: apt (VQ03_05750, A0A0J6TE57)
  AMP + diphosphate = 5-phospho-alpha-D-ribose 1-diphosphate + adenine [RHEA:16609]
